Organism: Triticum aestivum. Proteins placed by automatic annotation (unreviewed entries).

Sub-pathway: alpha-D-mannose 1-phosphate from D-fructose 6-phosphate
Step 1 of 2: mannose-6-phosphate isomerase (EC 5.3.1.8). Genes: LOC123059962 (A0A3B6E9R0), LOC123068341 (A0A3B6FF83), LOC123076890 (A0A3B6GM47), TraesCS4A02G163500 (A0A3B6HT20), LOC123097053 (A0A3B6IQ29), TraesCS4D02G150300 (A0A3B6JHC4)
  D-mannose 6-phosphate = D-fructose 6-phosphate [RHEA:12356]
Step 2 of 2: phosphomannomutase (EC 5.4.2.8). Genes: PMM-B1 (C8CK07), PMM-B2 (C8CK08), LOC123055260 (C8CK09), LOC123098190 (C8CK10), LOC123047460 (A0A3B6CGQ8), PMM-D1 (CAMPLR22A2D_LOCUS5822, A0A3B6DRU3), TraesCS4A02G062700 (A0A3B6HPC0), LOC123154099 (A0A3B6I091), LOC123092911 (A0A3B6ITG8), PMM-D2 (CFC21_062452, A0A3B6JJW6), TraesCS7A02G089800 (A0A3B6R8R3), LOC123167099 (A0A3B6T967), LOC780594 (A0A3B6U9T2)
  alpha-D-mannose 1-phosphate = D-mannose 6-phosphate [RHEA:11140]

Not placed at a step:
Other members. Genes: LOC123097937 (A0A096UQP3), LOC123062589 (A0A3B6EQD2), LOC123079747 (A0A3B6H1S9), LOC123092627 (A0A3B6IQV6), LOC123071405 (A0A9R1FMH0)

Pathway: GDP-alpha-D-mannose biosynthesis (nucleotide-sugar biosynthesis) in Triticum aestivum.
